Protein homeostasis > ubiquitin-proteasome system > 26S proteasome > 19S regulatory particle > non-ATPase components > regulatory component RPN13
Helianthus annuus, MapMan bin assignment (PLAZA 5.0)

Identifier: 19.2.5.2.2.12
Parent bin: Protein homeostasis > ubiquitin-proteasome system > 26S proteasome > 19S regulatory particle > non-ATPase components

Genes assigned to this bin (5):
HanXRQChr09g0242981, HanXRQChr09g0246171, HanXRQChr09g0248391, HanXRQChr10g0309531, HanXRQChr13g0395691
